Organism: Anaeromyxobacter diazotrophicus. Proteins placed by automatic annotation (unreviewed entries).

Sub-pathway: 7,8-diaminononanoate from 8-amino-7-oxononanoate (SAM route)
Step 1 of 1: adenosylmethionine--8-amino-7-oxononanoate transaminase (EC 2.6.1.62). Genes: bioA (AMYX_25750, A0A7I9VN45)
  (8S)-8-amino-7-oxononanoate + S-adenosyl-L-methionine = S-adenosyl-4-methylsulfanyl-2-oxobutanoate + (7R,8S)-7,8-diammoniononanoate [RHEA:16861]

Sub-pathway: biotin from 7,8-diaminononanoate
Step 1 of 2: dethiobiotin synthase (EC 6.3.3.3). Genes: bioD (AMYX_25760, A0A7I9VN55)
  (7R,8S)-7,8-diammoniononanoate + CO2 + ATP = (4R,5S)-dethiobiotin + ADP + phosphate + 3 H(+) [RHEA:15805]
Step 2 of 2: biotin synthase (EC 2.8.1.6). Genes: bioB (AMYX_38510, A0A7I9VSK8)
  (4R,5S)-dethiobiotin + (sulfur carrier)-SH + 2 reduced [2Fe-2S]-[ferredoxin] + 2 S-adenosyl-L-methionine = (sulfur carrier)-H + biotin + 2 5'-deoxyadenosine + 2 L-methionine + 2 oxidized [2Fe-2S]-[ferredoxin] [RHEA:22060]

Not placed at a step:
Member: malonyl-[acyl-carrier protein] O-methyltransferase (EC 2.1.1.197). Genes: bioC (AMYX_15520, A0A7I9VKA0)
  malonyl-[ACP] + S-adenosyl-L-methionine = malonyl-[ACP] methyl ester + S-adenosyl-L-homocysteine [RHEA:17105]
Member: 8-amino-7-oxononanoate synthase (EC 2.3.1.47). Genes: bioF (AMYX_38500, A0A7I9VSP7)
  6-carboxyhexanoyl-[ACP] + L-alanine + H(+) = (8S)-8-amino-7-oxononanoate + holo-[ACP] + CO2 [RHEA:42288]

Pathway: biotin biosynthesis (cofactor biosynthesis) in Anaeromyxobacter diazotrophicus.
